Lipid metabolism > fatty acid biosynthesis > mitochondrial fatty acid synthase (mtFAS) system > ketoacyl-ACP synthase (mtKAS)
Utricularia gibba, MapMan bin assignment (PLAZA 5.0)

Identifier: 5.1.5.5
Parent bin: Lipid metabolism > fatty acid biosynthesis > mitochondrial fatty acid synthase (mtFAS) system

Genes assigned to this bin (1):
- unitig_85.g27432
